GMP biosynthesis via salvage pathway in Weissella koreensis

Class: Purine metabolism. Proteins placed by automatic annotation (unreviewed entries).

Sub-pathway: GMP from guanine
Step 1 of 1: hypoxanthine phosphoribosyltransferase (EC 2.4.2.8). Genes: hpt (FY536_04225, A0A7H1MM40), hpt (FY536_05030, A0A7H1MMH5)
  GMP + diphosphate = guanine + 5-phospho-alpha-D-ribose 1-diphosphate [RHEA:25424]
  IMP + diphosphate = hypoxanthine + 5-phospho-alpha-D-ribose 1-diphosphate [RHEA:17973]
